Organism: Nocardioides marmotae. Proteins placed by automatic annotation (unreviewed entries).

Sub-pathway: L-tryptophan from chorismate
Step 2 of 5: anthranilate phosphoribosyltransferase (EC 2.4.2.18). Genes: trpD (GGQ22_10580, A0A6I3JBN4)
  N-(5-phospho-beta-D-ribosyl)anthranilate + diphosphate = 5-phospho-alpha-D-ribose 1-diphosphate + anthranilate [RHEA:11768]
Step 4 of 5: indole-3-glycerol-phosphate synthase (EC 4.1.1.48). Genes: trpC (GGQ22_11150, A0A6I3JBY5)
  1-(2-carboxyphenylamino)-1-deoxy-D-ribulose 5-phosphate + H(+) = (1S,2R)-1-C-(indol-3-yl)glycerol 3-phosphate + CO2 + H2O [RHEA:23476]
Step 5 of 5: tryptophan synthase (EC 4.2.1.20). Genes: trpA (GGQ22_11160, A0A6I3JBW2), trpB (GGQ22_11155, A0A6I3JC51)
  (1S,2R)-1-C-(indol-3-yl)glycerol 3-phosphate + L-serine = D-glyceraldehyde 3-phosphate + L-tryptophan + H2O [RHEA:10532]

Pathway: L-tryptophan biosynthesis (amino-acid biosynthesis) in Nocardioides marmotae.
